Organism: Cyanistes caeruleus. Proteins placed by automatic annotation (unreviewed entries).

Sub-pathway: N-acetylputrescine from putrescine
Step 1 of 1: diamine N-acetyltransferase (EC 2.3.1.57). Genes: SAT1 (A0A8C0ZCH8)
  an alkane-alpha,omega-diamine + acetyl-CoA = an N-acetylalkane-alpha,omega-diamine + CoA + H(+) [RHEA:11116]
  spermidine + acetyl-CoA = N(1)-acetylspermidine + CoA + H(+) [RHEA:28150]
  spermine + acetyl-CoA = N(1)-acetylspermine + CoA + H(+) [RHEA:33099]

Pathway: putrescine degradation (amine and polyamine degradation) in Cyanistes caeruleus.
